# Quorum sensing - Achromobacter mucicolens
KEGG pathway amui02024
Organism: Achromobacter mucicolens (Prokaryotes > Bacteria > Betaproteobacteria > Achromobacter)
Genes are placed on KEGG's reference pathway by orthology. The organism may not use every step.
Class: Cellular Processes > Cellular community - prokaryotes

Quorum sensing (QS) is a regulatory system that allows bacteria to share information about cell density and adjust gene expression accordingly. All QS bacteria produce and release chemical signal molecules called autoinducers (AIs) that increase in concentration as a function of cell density. The most commonly studied AIs belong to one of the following three categories: acylated homoserine lactones, also referred to as AI-1, used by Gram-negative bacteria; peptide signals, used by Gram-positive bacteria; and AI-2, used by both Gram-negative and Gram-positive bacteria. QS can be divided into at least 4 steps: production of AIs by the bacterial cell; release of AIs, either actively or passively, into the surrounding environment; recognition of AIs by specific receptors; and leading to changes in gene regulation once they exceed a threshold concentration. The processes controlled by QS include virulence, competence, conjugation, antibiotic production, motility, sporulation, and biofilm formation.

Interactions and regulation (reference wiring, genes placed by orthology):
Key: -> activation, -| inhibition, => induced expression, =| repressed expression, --- binding, -+- dissociation, ..> indirect effect, -/- lost interaction, ... state change.
PE062_18700 [qseC] -> PE062_18695 [qseB]; kdpE (phosphorylation)
PE062_18695 [qseB] => flhD; flhC
PE062_06645 [rpfF] is linked to pdeR via cis-2-Dodecenoic acid
PE062_06330 [crp]/PE062_20435 [crp]/PE062_22410 [crp] => PE062_22785 [zur]

Genes:
hfq (PE062_05515): RNA chaperone Hfq [K03666]
trpE (PE062_25715): anthranilate synthase component I [K01657; EC 4.1.3.27]
PE062_25710: aminodeoxychorismate/anthranilate synthase component II [K01658; EC 4.1.3.27]
aroG (PE062_04570): 3-deoxy-7-phosphoheptulonate synthase AroG [K01626; EC 2.5.1.54]
PE062_09520: 3-deoxy-7-phosphoheptulonate synthase [K01626; EC 2.5.1.54]
PE062_05995: PhzF family phenazine biosynthesis protein [K06998; EC 5.3.3.17]
PE062_18700: ATP-binding protein [K07645; EC 2.7.13.3]
PE062_18695: response regulator [K07666]
flhD (PE062_07360): flagellar transcriptional regulator FlhD [K02403]
flhC (PE062_07365): flagellar transcriptional regulator FlhC [K02402]
kdpE (PE062_01810): two-component system response regulator KdpE [K07667]
PE062_23970: ABC transporter substrate-binding protein [K02055]
PE062_24010: ABC transporter substrate-binding protein [K02055]
PE062_21690: ABC transporter substrate-binding protein [K02055]
PE062_23950: ABC transporter permease [K02053]
PE062_24025: ABC transporter permease [K02053]
PE062_21720: ABC transporter permease [K02053]
PE062_23945: ABC transporter permease [K02054]
PE062_24020: ABC transporter permease [K02054]
PE062_21710: ABC transporter permease [K02054]
PE062_23940: ABC transporter ATP-binding protein [K02052]
PE062_24015: ABC transporter ATP-binding protein [K02052]
PE062_21715: ABC transporter ATP-binding protein [K02052]
PE062_26435: ABC transporter substrate-binding protein [K01999]
PE062_26530: ABC transporter substrate-binding protein [K01999]
PE062_26860: ABC transporter substrate-binding protein [K01999]
PE062_01280: ABC transporter substrate-binding protein [K01999]
PE062_02790: ABC transporter substrate-binding protein [K01999]
PE062_02835: ABC transporter substrate-binding protein [K01999]
PE062_03135: ABC transporter substrate-binding protein [K01999]
PE062_06675: ABC transporter substrate-binding protein [K01999]
PE062_07140: ABC transporter substrate-binding protein [K01999]
PE062_09340: branched-chain amino acid ABC transporter substrate-binding protein [K01999]
PE062_09370: high-affinity branched-chain amino acid ABC transporter substrate-binding protein [K01999]
PE062_09455: ABC transporter substrate-binding protein [K01999]
PE062_12250: ABC transporter substrate-binding protein [K01999]
PE062_12640: ABC transporter substrate-binding protein [K01999]
PE062_12710: branched-chain amino acid ABC transporter substrate-binding protein [K01999]
PE062_16115: ABC transporter substrate-binding protein [K01999]
PE062_16370: ABC transporter substrate-binding protein [K01999]
PE062_16840: ABC transporter substrate-binding protein [K01999]
PE062_18790: transporter substrate-binding domain-containing protein [K01999]
PE062_19140: ABC transporter substrate-binding protein [K01999]
PE062_20430: ABC transporter substrate-binding protein [K01999]
PE062_21010: ABC transporter substrate-binding protein [K01999]
PE062_21175: ABC transporter substrate-binding protein [K01999]
PE062_21285: branched-chain amino acid ABC transporter substrate-binding protein [K01999]
PE062_22380: ABC transporter substrate-binding protein [K01999]
PE062_22435: ABC transporter substrate-binding protein [K01999]
PE062_23425: substrate-binding domain-containing protein [K01999]
PE062_20220: ABC transporter substrate-binding protein [K01999]
PE062_21490: ABC transporter substrate-binding protein [K01999]
PE062_22695: ABC transporter substrate-binding protein [K01999]
PE062_26440: branched-chain amino acid ABC transporter permease [K01997]
PE062_26865: branched-chain amino acid ABC transporter permease [K01997]
PE062_01275: branched-chain amino acid ABC transporter permease [K01997]
PE062_02795: branched-chain amino acid ABC transporter permease [K01997]
PE062_02830: branched-chain amino acid ABC transporter permease [K01997]
PE062_07145: branched-chain amino acid ABC transporter permease [K01997]
livH (PE062_09375): high-affinity branched-chain amino acid ABC transporter permease LivH [K01997]
PE062_12260: branched-chain amino acid ABC transporter permease [K01997]
PE062_12705: branched-chain amino acid ABC transporter permease [K01997]
PE062_16120: ABC transporter permease [K01997, K01998]
PE062_16375: branched-chain amino acid ABC transporter permease [K01997]
PE062_16845: branched-chain amino acid ABC transporter permease [K01997]
PE062_19145: branched-chain amino acid ABC transporter permease [K01997]
PE062_21180: branched-chain amino acid ABC transporter permease [K01997]
PE062_21290: branched-chain amino acid ABC transporter permease [K01997]
PE062_22385: branched-chain amino acid ABC transporter permease [K01997]
PE062_22425: branched-chain amino acid ABC transporter permease [K01997]
PE062_23440: branched-chain amino acid ABC transporter permease [K01997]
PE062_20255: branched-chain amino acid ABC transporter permease [K01997]
PE062_21495: branched-chain amino acid ABC transporter permease [K01997]
PE062_22700: branched-chain amino acid ABC transporter permease [K01997]
PE062_26445: branched-chain amino acid ABC transporter permease [K01998]
PE062_26870: branched-chain amino acid ABC transporter permease [K01998]
PE062_01270: branched-chain amino acid ABC transporter ATP-binding protein/permease [K01995, K01998]
PE062_02800: branched-chain amino acid ABC transporter ATP-binding protein/permease [K01995, K01998]
PE062_02825: branched-chain amino acid ABC transporter permease [K01998]
PE062_07150: branched-chain amino acid ABC transporter permease [K01998]
PE062_09380: high-affinity branched-chain amino acid ABC transporter permease LivM [K01998]
PE062_12255: branched-chain amino acid ABC transporter permease [K01998]
PE062_12700: ABC transporter ATP-binding protein [K01998]
PE062_16380: branched-chain amino acid ABC transporter ATP-binding protein/permease [K01995, K01998]
PE062_16850: branched-chain amino acid ABC transporter permease [K01998]
PE062_19150: branched-chain amino acid ABC transporter permease [K01998]
PE062_21185: branched-chain amino acid ABC transporter permease [K01998]
PE062_21295: branched-chain amino acid ABC transporter permease [K01998]
PE062_22390: branched-chain amino acid ABC transporter ATP-binding protein/permease [K01995, K01998]
PE062_22430: branched-chain amino acid ABC transporter permease [K01998]
PE062_23445: branched-chain amino acid ABC transporter permease [K01998]
PE062_20250: branched-chain amino acid ABC transporter permease [K01998]
PE062_21500: branched-chain amino acid ABC transporter permease [K01998]
PE062_22705: branched-chain amino acid ABC transporter ATP-binding protein/permease [K01995, K01996, K01998]
PE062_26450: ABC transporter ATP-binding protein [K01995]
PE062_26875: ABC transporter ATP-binding protein [K01995]
PE062_02845: ABC transporter ATP-binding protein [K01995]
livG (PE062_09385): high-affinity branched-chain amino acid ABC transporter ATP-binding protein LivG [K01995]
PE062_12265: ABC transporter ATP-binding protein [K01995]
PE062_12695: ABC transporter ATP-binding protein [K01995]
PE062_16125: ABC transporter ATP-binding protein [K01995]
PE062_16855: ABC transporter ATP-binding protein [K01995]
PE062_19155: ABC transporter ATP-binding protein [K01995]
PE062_20245: ATP-binding cassette domain-containing protein [K01995]
PE062_21190: ABC transporter ATP-binding protein [K01995]
PE062_21300: ABC transporter ATP-binding protein [K01995]
PE062_21505: ABC transporter ATP-binding protein [K01995]
PE062_22420: ABC transporter ATP-binding protein [K01995]
PE062_23430: ABC transporter ATP-binding protein [K01995]
PE062_07155: ABC transporter ATP-binding protein [K01995]
PE062_26455: ABC transporter ATP-binding protein [K01996]
PE062_26880: ABC transporter ATP-binding protein [K01996]
PE062_01265: ABC transporter ATP-binding protein [K01996]
PE062_02805: ABC transporter ATP-binding protein [K01996]
PE062_02840: ABC transporter ATP-binding protein [K01996]
PE062_07160: ABC transporter ATP-binding protein [K01996]
PE062_09390: ABC transporter ATP-binding protein [K01996]
PE062_12245: ABC transporter ATP-binding protein [K01996]
PE062_12690: ABC transporter ATP-binding protein [K01996]
PE062_16385: ABC transporter ATP-binding protein [K01996]
PE062_16860: ABC transporter ATP-binding protein [K01996]
PE062_19160: ABC transporter ATP-binding protein [K01996]
PE062_20240: ATP-binding cassette domain-containing protein [K01996]
PE062_21195: ABC transporter ATP-binding protein [K01996]
PE062_21305: ABC transporter ATP-binding protein [K01996]
PE062_21510: ABC transporter ATP-binding protein [K01996]
PE062_22395: ABC transporter ATP-binding protein [K01996]
PE062_22440: ABC transporter ATP-binding protein [K01996]
PE062_23435: ABC transporter ATP-binding protein [K01996]
PE062_20280: N-acyl homoserine lactonase family protein [K13075; EC 3.1.1.81]
PE062_21775: polysaccharide lyase family 1 protein [K01728; EC 4.2.2.2]
PE062_06645: crotonase/enoyl-CoA hydratase family protein [K13816]
pdeR (PE062_06640): cyclic di-GMP phosphodiesterase [K14051; EC 3.1.4.52]
PE062_00195: AMP-binding protein [K01897; EC 6.2.1.3]
PE062_00980: class I adenylate-forming enzyme family protein [K01897; EC 6.2.1.3]
PE062_12240: AMP-binding protein [K01897; EC 6.2.1.3]
PE062_14580: AMP-binding protein [K01897; EC 6.2.1.3]
PE062_22415: AMP-binding protein [K01897; EC 6.2.1.3]
PE062_06330: Crp/Fnr family transcriptional regulator [K10914]
PE062_20435: Crp/Fnr family transcriptional regulator [K10914]
PE062_22410: Crp/Fnr family transcriptional regulator [K10914]
PE062_22785: Fur family transcriptional regulator [K09823]
PE062_10150: GTP cyclohydrolase II [K01497; EC 3.5.4.25]
ribD (PE062_26950): bifunctional diaminohydroxyphosphoribosylaminopyrimidine deaminase/5-amino-6-(5-phosphoribosylamino)uracil reductase RibD [K11752; EC 3.5.4.26, 1.1.1.193]
PE062_02525: efflux RND transporter periplasmic adaptor subunit [K18306]
PE062_02530: MexW/MexI family multidrug efflux RND transporter permease subunit [K18307]
adeC (PE062_07225): AdeC/AdeK/OprM family multidrug efflux complex outer membrane factor [K18139]
PE062_13985: efflux transporter outer membrane subunit [K18139]
PE062_15175: efflux transporter outer membrane subunit [K18139]
PE062_20025: efflux transporter outer membrane subunit [K18139]
PE062_24585: ABC transporter substrate-binding protein [K02035]
PE062_25935: ABC transporter substrate-binding protein [K02035]
PE062_01345: ABC transporter substrate-binding protein [K02035]
PE062_01910: ABC transporter substrate-binding protein [K02035]
PE062_02305: ABC transporter substrate-binding protein [K02035]
PE062_02550: ABC transporter substrate-binding protein [K02035]
PE062_05855: ABC transporter substrate-binding protein [K02035]
PE062_06850: ABC transporter substrate-binding protein [K02035]
PE062_06895: ABC transporter substrate-binding protein [K02035]
PE062_07090: ABC transporter substrate-binding protein [K02035]
PE062_08050: ABC transporter substrate-binding protein [K02035]
PE062_08405: ABC transporter substrate-binding protein [K02035]
PE062_11740: ABC transporter substrate-binding protein [K02035]
PE062_13590: ABC transporter substrate-binding protein [K02035]
PE062_14360: ABC transporter substrate-binding protein [K02035]
PE062_19270: ABC transporter substrate-binding protein [K02035]
PE062_19860: ABC transporter substrate-binding protein [K02035]
PE062_20755: ABC transporter substrate-binding protein [K02035]
PE062_23780: ABC transporter substrate-binding protein [K02035]
PE062_19235: ABC transporter substrate-binding protein [K02035]
PE062_24580: ABC transporter permease [K02033]
PE062_25925: ABC transporter permease [K02033]
PE062_01350: ABC transporter permease [K02033]
PE062_01905: ABC transporter permease [K02033]
PE062_02300: ABC transporter permease [K02033]
PE062_05850: ABC transporter permease [K02033]
PE062_06855: ABC transporter permease [K02033]
PE062_07095: ABC transporter permease [K02033]
PE062_08055: ABC transporter permease [K02033]
PE062_08400: ABC transporter permease [K02033]
PE062_11720: ABC transporter permease [K02033]
PE062_13595: ABC transporter permease [K02033]
PE062_14355: ABC transporter permease [K02033]
PE062_19325: ABC transporter permease [K02033]
PE062_19865: ABC transporter permease [K02033]
PE062_20750: ABC transporter permease [K02033]
PE062_23785: ABC transporter permease [K02033]
PE062_19230: ABC transporter permease [K02033]
PE062_24575: ABC transporter permease [K02034]
PE062_25920: ABC transporter permease [K02034]
PE062_01355: ABC transporter permease [K02034]
PE062_01900: ABC transporter permease [K02034]
PE062_02295: ABC transporter permease [K02034]
PE062_05845: ABC transporter permease [K02034]
PE062_06860: ABC transporter permease [K02034]
PE062_07100: ABC transporter permease [K02034]
PE062_08060: ABC transporter permease [K02034]
PE062_08395: ABC transporter permease [K02034]
PE062_11725: ABC transporter permease [K02034]
PE062_13600: ABC transporter permease [K02034]
PE062_14350: ABC transporter permease [K02034]
PE062_19330: ABC transporter permease [K02034]
PE062_19870: ABC transporter permease [K02034]
PE062_20745: ABC transporter permease [K02034]
PE062_23790: ABC transporter permease [K02034]
PE062_19225: ABC transporter permease [K02034]
PE062_24570: ABC transporter ATP-binding protein [K02031, K02032]
PE062_25915: ABC transporter ATP-binding protein [K02031]
PE062_01360: ABC transporter ATP-binding protein [K02031]
PE062_01895: ABC transporter ATP-binding protein [K02031]
PE062_02290: ABC transporter ATP-binding protein [K02031]
PE062_05840: ABC transporter ATP-binding protein [K02031, K02032]
PE062_06865: ABC transporter ATP-binding protein [K02031, K02032]
PE062_08065: ABC transporter ATP-binding protein [K02031]
PE062_08390: ABC transporter ATP-binding protein [K02031]
PE062_11730: ABC transporter ATP-binding protein [K02031]
PE062_13585: dipeptide ABC transporter ATP-binding protein [K02031, K02032]
PE062_14345: dipeptide ABC transporter ATP-binding protein [K02031, K02032]
PE062_19220: ABC transporter ATP-binding protein [K02031]
PE062_19335: ABC transporter ATP-binding protein [K02031, K02032]
PE062_19875: ABC transporter ATP-binding protein [K02031, K02032]
PE062_20740: ABC transporter ATP-binding protein [K02031, K02032]
PE062_23795: ABC transporter ATP-binding protein [K02031]
PE062_07105: dipeptide ABC transporter ATP-binding protein [K02031, K02032]
PE062_01365: dipeptide ABC transporter ATP-binding protein [K02032]
PE062_02285: dipeptide ABC transporter ATP-binding protein [K02032]
PE062_08385: ATP-binding cassette domain-containing protein [K02032]
PE062_11735: ATP-binding cassette domain-containing protein [K02032]
PE062_19215: ATP-binding cassette domain-containing protein [K02032]
PE062_01890: ABC transporter ATP-binding protein [K02032]
yidC (PE062_23850): membrane protein insertase YidC [K03217]
secE (PE062_23595): preprotein translocase subunit SecE [K03073]
secG (PE062_02210): preprotein translocase subunit SecG [K03075]
secY (PE062_23345): preprotein translocase subunit SecY [K03076]
yajC (PE062_17220): preprotein translocase subunit YajC [K03210]
secA (PE062_00125): preprotein translocase subunit SecA [K03070; EC 7.4.2.8]
ftsY (PE062_19545): signal recognition particle-docking protein FtsY [K03110]
secB (PE062_21930): protein-export chaperone SecB [K03071]
ffh (PE062_20635): signal recognition particle protein [K03106; EC 3.6.5.4]
PE062_02810: phospholipase C, phosphocholine-specific [K01114; EC 3.1.4.3]
PE062_04975: phospholipase C, phosphocholine-specific [K01114; EC 3.1.4.3]
PE062_07075: phospholipase C, phosphocholine-specific [K01114; EC 3.1.4.3]

Compounds on the reference map, across all species:
Oxygen; Orthophosphate; Sulfate; Succinate semialdehyde; 4-Aminobutanoate; L-Noradrenaline; L-Adrenaline; L-Fucose; N-Butyryl-L-homoserine lactone; N-(3-Oxooctanoyl)homoserine lactone; N-Heptanoylhomoserine lactone; N-(3-Hydroxy-7-cis-tetradecenoyl)homoserine lactone; 2-Heptyl-3-hydroxy-quinolone; AI-2; 3',5'-Cyclic diGMP; CAI-1; N-Acyl-L-homoserine lactone; cis-11-Methyl-2-dodecenoic acid; 2-Heptyl-4(1H)-quinolone; N-(4-Coumaroyl)-L-homoserine lactone; (4S)-4-Hydroxy-5-phosphooxypentane-2,3-dione; N-(3-Hydroxybutanoyl)-L-homoserine lactone; N-Hexanoyl-L-homoserine lactone; N-(3-Oxohexanoyl)-L-homoserine lactone; N-Octanoyl-L-homoserine lactone; N-3-Hydroxyoctanoyl-L-homoserine lactone; N-3-Oxo-dodecanoyl-L-homoserine lactone; cis-2-Dodecenoic acid; AIP-1; CSP; CSP; Blp; SHP2; SHP3; cCF10; iCF10; cAD1; iAD1; ComX pheromone; PhrA pentapeptide; PhrC pentapeptide; PhrE pentapeptide; PhrF pentapeptide; PhrG pentapeptide; PhrH pentapeptide; PhrK pentapeptide; NprX peptide; PapR peptide; AIP-2; AIP-3; AIP-4; AgrD peptide; AgrD1 peptide; GBAP; R-THMF

Related pathways:
Phenazine biosynthesis; Flagellar assembly
